# RNA processing > RNA modification > pseudouridylation > tRNA pseudouridine synthase (TruA)

Organism: Actinidia chinensis
Source: MapMan bin assignment (PLAZA 5.0)

Genes assigned to this bin (8):
- Actinidia00176
- Actinidia02474
- Actinidia02537
- Actinidia17755
- Actinidia23185
- Actinidia29774
- Actinidia34484
- Actinidia37959

Identifier: 16.5.3.1
Parent bin: RNA processing > RNA modification > pseudouridylation
